EMBL GEMs Leptolyngbya ohadii IS1: Nucleotide Salvage Pathway
Organism: Leptolyngbya ohadii IS1
72 reactions and 58 genes.
The model file names no subsystems; reactions are grouped by the subsystem or pathway that their identifiers have in BiGG, VMH, KEGG or MetaCyc, so a group may be only a fragment of its pathway.

1. Adenylate kinase (ADK1), EC 2.7.4.3
   AMP + ATP ⇌ 2 ADP  (cytosol)
   Genes: WP_088893856.1

2. Adenylate cyclase (ADNCYC), EC 4.6.1.1
   ATP → CAMP + Diphosphate  (cytosol)
   Genes: WP_088888751.1 or WP_088891010.1 or WP_088891559.1 or WP_088894517.1 or WP_088894788.1 or (WP_088891221.1 and WP_088892747.1)

3. 3',5'-cyclic-nucleotide phosphodiesterase (PDE1), EC 3.1.4.53
   CAMP + H2O → AMP + H+  (cytosol)
   Genes: WP_088889024.1 or WP_088892321.1

4. ADPribose diphosphatase (ADPRDP), EC 3.6.1.13
   ADPribose + H2O → AMP + 2 H+ + Alpha-D-Ribose 5-phosphate  (cytosol)
   Genes: WP_088890267.1 or WP_088890494.1 or WP_088891512.1 or WP_088892471.1 or WP_088893761.1

5. Adenine phosphoribosyltransferase (ADPT), EC 2.4.2.8
   Adenine + 5-Phospho-alpha-D-ribose 1-diphosphate → AMP + Diphosphate  (cytosol)
   Genes: WP_088890766.1

6. ATP amine hydrolysis (spontaneous) (ATPHs), EC 3.5.4.18
   ATP + H+ + H2O → ITP + Ammonium  (cytosol)
   Genes: none (spontaneous)

7. Nucleoside-triphosphatase (ITP) (NTP10), EC 3.6.1.5
   H2O + ITP → H+ + IDP + Phosphate  (cytosol)
   Genes: WP_088892863.1

8. Nucleoside triphosphate pyrophosphorylase (itp) (NTPP9), EC 3.6.1.8
   H2O + ITP → H+ + IMP + Diphosphate  (cytosol)
   Genes: WP_088892137.1

9. Cytosine deaminase (CSND), EC 3.5.4.1
   Cytosine + H+ + H2O → Ammonium + Uracil  (cytosol)
   Genes: WP_088890779.1 or WP_088891399.1 or WP_088893566.1

10. Uracil phosphoribosyltransferase (UPPRT), EC 2.4.2.9
   5-Phospho-alpha-D-ribose 1-diphosphate + Uracil → Diphosphate + UMP  (cytosol)
   Genes: WP_088891232.1 or WP_088891673.1 or WP_088894305.1

11. 5'-nucleotidase (UMP) (NTD2), EC 3.1.3.5
   H2O + UMP → Phosphate + Uridine  (cytosol)
   Genes: WP_088893507.1

12. UMP kinase (UMPK), EC 2.7.4.4
   ATP + UMP ⇌ ADP + UDP  (cytosol)
   Genes: WP_088890054.1 or WP_088890771.1

13. Cytidylate kinase (CMP) (CYTK1), EC 2.7.4.25
   ATP + CMP ⇌ ADP + CDP  (cytosol)
   Genes: WP_088890054.1 or WP_088890771.1

14. Nucleoside-diphosphate kinase (ATP:CDP) (NDPK3), EC 2.7.4.6
   ATP + CDP ⇌ ADP + CTP  (cytosol)
   Genes: WP_088892749.1

15. Nucleoside-triphosphatase (CTP) (NTP5), EC 3.6.1.5
   CTP + H2O → CDP + H+ + Phosphate  (cytosol)
   Genes: WP_088892863.1

16. Pyruvate kinase(4) (PYK4), EC 2.7.1.40
   CDP + H+ + Phosphoenolpyruvate → CTP + Pyruvate  (cytosol)
   Genes: WP_088890537.1

17. Nucleoside triphosphate pyrophosphorylase (ctp) (NTPP4), EC 3.6.1.8
   CTP + H2O → CMP + H+ + Diphosphate  (cytosol)
   Genes: WP_088891198.1 or WP_088891500.1

18. Ribonucleoside-diphosphate reductase (CDP) (RNDR3), EC 1.17.4.1
   CDP + Reduced thioredoxin → DCDP + H2O + Oxidized thioredoxin  (cytosol)
   Genes: WP_088894167.1

19. Cytidylate kinase (dCMP) (CYTK2), EC 2.7.4.25
   ATP + DCMP ⇌ ADP + DCDP  (cytosol)
   Genes: WP_088890771.1

20. Nucleoside-diphosphate kinase (ATP:dCDP) (NDPK7), EC 2.7.4.6
   ATP + DCDP ⇌ ADP + DCTP  (cytosol)
   Genes: WP_088892749.1

21. DCTP deaminase (DCTPD), EC 3.5.4.13
   DCTP + H+ + H2O → DUTP + Ammonium  (cytosol)
   Genes: WP_088894445.1

22. DUTP diphosphatase (DUTPDP), EC 3.6.1.23
   DUTP + H2O → DUMP + H+ + Diphosphate  (cytosol)
   Genes: WP_088891500.1

23. 5'-nucleotidase (dUMP) (NTD1), EC 3.1.3.89
   DUMP + H2O → Deoxyuridine + Phosphate  (cytosol)
   Genes: WP_088893507.1

24. Deoxyuridine kinase (ATP:Deoxyuridine) (DURIK1), EC 2.7.1.21
   ATP + Deoxyuridine → ADP + DUMP + H+  (cytosol)

25. Thymidylate synthase (TMDS), EC 2.1.1.45
   DUMP + 5,10-Methylenetetrahydrofolate → 7,8-Dihydrofolate + DTMP  (cytosol)
   Genes: WP_088893985.1

26. DTMP kinase (DTMPK), EC 2.7.4.9
   ATP + DTMP ⇌ ADP + DTDP  (cytosol)
   Genes: WP_088890775.1

27. Nucleoside-diphosphate kinase (ATP:dTDP) (NDPK4), EC 2.7.4.6
   ATP + DTDP ⇌ ADP + DTTP  (cytosol)
   Genes: WP_088892749.1

28. Nucleoside triphosphate pyrophosphorylase (dttp) (NTPP7), EC 3.6.1.19
   DTTP + H2O → DTMP + H+ + Diphosphate  (cytosol)
   Genes: WP_088891500.1

29. 5'-nucleotidase (dTMP) (NTD5), EC 3.1.3.89
   DTMP + H2O → Phosphate + Thymidine  (cytosol)
   Genes: WP_088893507.1

30. Thymidine kinase (ATP:thymidine) (TMDK1), EC 2.7.1.21
   ATP + Thymidine → ADP + DTMP + H+  (cytosol)

31. Uridylate kinase (dUMP) (URIDK2r), EC 2.7.4.9
   ATP + DUMP ⇌ ADP + DUDP  (cytosol)
   Genes: WP_088890771.1

32. Nucleoside-diphosphate kinase (ATP:dUDP) (NDPK6), EC 2.7.4.6
   ATP + DUDP ⇌ ADP + DUTP  (cytosol)
   Genes: WP_088892749.1

33. Nucleoside triphosphate pyrophosphorylase (dctp) (NTPP3), EC 3.6.1.65
   DCTP + H2O → DCMP + H+ + Diphosphate  (cytosol)
   Genes: WP_088891500.1

34. Deoxyadenosine deaminase (DADA), EC 3.5.4.4
   Deoxyadenosine + H+ + H2O → Deoxyinosine + Ammonium  (cytosol)
   Genes: WP_088893552.1

35. Purine-nucleoside phosphorylase (Deoxyinosine) (PUNP6), EC 2.4.2.4
   Deoxyinosine + Phosphate ⇌ 2-Deoxy-D-ribose 1-phosphate + Hypoxanthine  (cytosol)

36. Hypoxanthine dehydrogenase (HXAND), EC 1.17.1.4
   H2O + Hypoxanthine + NAD+ → H+ + NADH + Xanthine  (cytosol)
   Genes: WP_088890994.1 and WP_088890996.1

37. Purine-nucleoside phosphorylase (Xanthosine) (PUNP7), EC 2.4.2.1
   Phosphate + Xanthosine ⇌ Alpha-D-Ribose 1-phosphate + Xanthine  (cytosol)

38. Purine-nucleoside phosphorylase (Guanosine) (PUNP3), EC 2.4.2.15
   Guanosine + Phosphate ⇌ Guanine + Alpha-D-Ribose 1-phosphate  (cytosol)

39. Guanine deaminase (GUAD), EC 3.5.4.3
   Guanine + H+ + H2O → Ammonium + Xanthine  (cytosol)
   Genes: WP_088889259.1 or WP_088894674.1

40. Xanthine dehydrogenase (XAND), EC 1.17.1.4
   H2O + NAD+ + Xanthine → H+ + NADH + Urate  (cytosol)
   Genes: WP_088890994.1 and WP_088890996.1

41. Xanthine phosphoribosyltransferase (XPPT), EC 2.4.2.8
   5-Phospho-alpha-D-ribose 1-diphosphate + Xanthine → Diphosphate + Xanthosine 5'-phosphate  (cytosol)
   Genes: WP_088890465.1

42. Guanine phosphoribosyltransferase (GUAPRT), EC 2.4.2.8
   Guanine + 5-Phospho-alpha-D-ribose 1-diphosphate → GMP + Diphosphate  (cytosol)
   Genes: WP_088890465.1

43. Guanylate kinase (GMP:ATP) (GK1), EC 2.7.4.8
   ATP + GMP ⇌ ADP + GDP  (cytosol)
   Genes: WP_088892419.1 or WP_088894171.1

44. Hypoxanthine phosphoribosyltransferase (Hypoxanthine) (HXPRT), EC 2.4.2.8
   Hypoxanthine + 5-Phospho-alpha-D-ribose 1-diphosphate → IMP + Diphosphate  (cytosol)
   Genes: WP_088890465.1

45. Deoxyadenylate kinase (DADK), EC 2.7.4.3
   ATP + DAMP ⇌ ADP + DADP  (cytosol)
   Genes: WP_088890931.1 or WP_088893856.1

46. Nucleoside-diphosphate kinase (ATP:dADP) (NDPK8), EC 2.7.4.6
   ATP + DADP ⇌ ADP + DATP  (cytosol)
   Genes: WP_088892749.1

47. Diguanylate cyclase (DGUNC)
   2 GTP → 2 Diphosphate + Cyclic diguanosine monophosphate  (cytosol)
   Genes: WP_088889024.1 or WP_088889135.1 or WP_088889548.1 or WP_088889603.1 or WP_088890470.1 or WP_088891104.1 or WP_088891465.1 or WP_088893032.1 or WP_088893709.1

48. GTP amine hydrolysis (spontaneous) (GTPHs)
   GTP + H+ + H2O → Ammonium + XTP  (cytosol)
   Genes: none (spontaneous)

49. Nucleoside triphosphate pyrophosphorylase (xtp) (NTPP11), EC 3.6.1.66
   H2O + XTP → H+ + Diphosphate + Xanthosine 5'-phosphate  (cytosol)
   Genes: WP_088892137.1

50. Guanylate cyclase (GUACYC), EC 4.6.1.2
   GTP → 3',5'-Cyclic GMP + Diphosphate  (cytosol)
   Genes: WP_088888751.1 or WP_088891010.1

51. 3',5'-cyclic-nucleotide phosphodiesterase (PDE4), EC 3.1.4.35
   3',5'-Cyclic GMP + H2O → GMP + H+  (cytosol)
   Genes: WP_088892321.1

52. Linear diguanylate phosphodiesterase (LDGUNPD)
   H2O + 5-Phosphoguanylyl(3->5)guanosine → 2 GMP + H+  (cytosol)

53. Nucleoside-diphosphate kinase (ATP:GDP) (NDPK1), EC 2.7.4.6
   ATP + GDP ⇌ ADP + GTP  (cytosol)
   Genes: WP_088892749.1

54. Nucleoside-diphosphate kinase (ATP:UDP) (NDPK2), EC 2.7.4.6
   ATP + UDP ⇌ ADP + UTP  (cytosol)
   Genes: WP_088892749.1

55. Nucleoside triphosphate pyrophosphorylase (utp) (NTPP8), EC 3.6.1.8
   H2O + UTP → H+ + Diphosphate + UMP  (cytosol)
   Genes: WP_088891198.1

56. Ribonucleoside-triphosphate reductase (UTP) (flavodoxin) (RNTR4c)
   UTP + Flavodoxin (reduced) - obsolete → DUTP + H2O + Flavodoxin (oxidized) - obsolete  (cytosol)

57. Nicotinate-nucleotide adenylyltransferase (NNATr), EC 2.7.7.18
   ATP + H+ + Nicotinate D-ribonucleotide ⇌ Deamino-NAD+ + Diphosphate  (cytosol)
   Genes: WP_088890317.1 or WP_088890495.1

58. 5'-nucleotidase (CMP) (NTD4), EC 3.1.3.91
   CMP + H2O → Cytidine + Phosphate  (cytosol)
   Genes: WP_088890894.1 or WP_088893714.1

59. 5'-nucleotidase (AMP) (NTD7), EC 3.1.3.5
   AMP + H2O → Adenosine + Phosphate  (cytosol)
   Genes: WP_088890894.1 or WP_088893714.1

60. Adenosine deaminase (ADA), EC 3.5.4.4
   Adenosine + H+ + H2O → Inosine + Ammonium  (cytosol)
   Genes: WP_088893552.1

61. Inosine hydrolase (INSH), EC 3.2.2.8
   H2O + Inosine → Hypoxanthine + D-Ribose  (cytosol)
   Genes: WP_088889402.1

62. Nucleoside-triphosphatase (GTP) (NTP3), EC 3.6.5.6
   GTP + H2O → GDP + H+ + Phosphate  (cytosol)
   Genes: WP_088892863.1

63. Nucleoside triphosphate pyrophosphorylase (gtp) (NTPP2), EC 3.6.1.8
   GTP + H2O → GMP + H+ + Diphosphate  (cytosol)
   Genes: WP_088890190.1 or WP_088891198.1

64. Pyruvate kinase(2) (PYK2), EC 2.7.1.40
   H+ + Phosphoenolpyruvate + UDP → Pyruvate + UTP  (cytosol)
   Genes: WP_088890537.1

65. Pyruvate kinase(3) (PYK3), EC 2.7.1.40
   GDP + H+ + Phosphoenolpyruvate → GTP + Pyruvate  (cytosol)
   Genes: WP_088890537.1

66. Ribonucleoside-diphosphate reductase (ADP) (RNDR1), EC 1.17.4.1
   ADP + Reduced thioredoxin → DADP + H2O + Oxidized thioredoxin  (cytosol)
   Genes: WP_088894167.1

67. Ribonucleoside-diphosphate reductase (GDP) (RNDR2), EC 1.17.4.1
   GDP + Reduced thioredoxin → DGDP + H2O + Oxidized thioredoxin  (cytosol)
   Genes: WP_088894167.1

68. Deoxyguanylate kinase (dGMP:ATP) (DGK1), EC 2.7.4.8
   ATP + DGMP ⇌ ADP + DGDP  (cytosol)
   Genes: WP_088892419.1

69. Nucleoside-diphosphate kinase (ATP:dGDP) (NDPK5), EC 2.7.4.6
   ATP + DGDP ⇌ ADP + DGTP  (cytosol)
   Genes: WP_088892749.1

70. Nucleoside triphosphate pyrophosphorylase (dgtp) (NTPP1), EC 3.6.1.19
   DGTP + H2O → DGMP + H+ + Diphosphate  (cytosol)
   Genes: WP_088890190.1

71. Ribonucleoside-diphosphate reductase (UDP) (RNDR4), EC 1.17.4.1
   Reduced thioredoxin + UDP → DUDP + H2O + Oxidized thioredoxin  (cytosol)
   Genes: WP_088894167.1

72. Xanthosine hydrolase (XTSNH), EC 3.2.2.1
   H2O + Xanthosine → D-Ribose + Xanthine  (cytosol)
   Genes: WP_088889402.1